Pathway: C5-Branched dibasic acid metabolism - Mameliella alba
KEGG pathway malu00660
Organism: Mameliella alba (Prokaryotes > Bacteria > Alphaproteobacteria > Mameliella)
The steps and any description are KEGG's general ones. This genome's genes are matched to them by orthology.
Class: Metabolism > Carbohydrate metabolism

## Isoleucine biosynthesis, pyruvate => 2-oxobutanoate (module M00535, partly present)
Step 1: Pyruvate => (R)-2-Methylmalate. Reaction R07399. No gene is listed for this step.
Step 2: (R)-2-Methylmalate <=> 2-Methylmaleate. (R)-2-Methylmalate <=> 2-Methylmaleate + H2O (R03896, EC 4.2.1.35). Catalysed by 3-isopropylmalate/(R)-2-methylmalate dehydratase large subunit: leuC (KU6B_01060); 3-isopropylmalate/(R)-2-methylmalate dehydratase small subunit: leuD (KU6B_01080).
Step 3: 2-Methylmaleate <=> D-erythro-3-Methylmalate. 2-Methylmaleate + H2O <=> D-erythro-3-Methylmalate (R03898, EC 4.2.1.35). Catalysed by 3-isopropylmalate/(R)-2-methylmalate dehydratase large subunit: leuC; 3-isopropylmalate/(R)-2-methylmalate dehydratase small subunit: leuD.
Step 4: D-erythro-3-Methylmalate <=> 2-Oxobutanoate. 2-Oxobutanoate + CO2 + NADH + H+ <=> D-erythro-3-Methylmalate + NAD+ (R00994, EC 1.1.1.85). Catalysed by 3-isopropylmalate dehydrogenase: leuB (KU6B_01130).

## Further reactions
Pyruvate => Parapyruvate. Parapyruvate <=> 2 Pyruvate (R00008, EC 4.1.3.17). Catalysed by 4-hydroxy-4-methyl-2-oxoglutarate aldolase: KU6B_17170, fldZ (KU6B_25070).
Pyruvate => (S)-2-Acetolactate. (S)-2-Acetolactate + CO2 <=> 2 Pyruvate (R00226, EC 2.2.1.6). Catalysed by acetolactate synthase I/II/III large subunit: KU6B_12020, KU6B_14260, KU6B_26360, ilvB (KU6B_53770); acetolactate synthase I/III small subunit: ilvH (KU6B_26330).
Propanoyl-CoA + Glyoxylate <=> L-erythro-3-Methylmalyl-CoA (R00934, EC 4.1.3.24). Catalysed by malyl-CoA/(S)-citramalyl-CoA lyase: mcl1 (KU6B_08980), KU6B_14460, KU6B_40050.
L-erythro-3-Methylmalyl-CoA <=> 2-Methylfumaryl-CoA. L-erythro-3-Methylmalyl-CoA <=> 2-Methylfumaryl-CoA + H2O (R05076, EC 4.2.1.148). Catalysed by 2-methylfumaryl-CoA hydratase: mch (KU6B_41810).
Itaconate <=> Itaconyl-CoA. ATP + Itaconate + CoA <=> ADP + Orthophosphate + Itaconyl-CoA (R02404, EC 6.2.1.5). Catalysed by succinyl-CoA synthetase alpha subunit: sucD (KU6B_41920); succinyl-CoA synthetase beta subunit: sucC_3 (KU6B_41880).
(3S)-Citramalyl-CoA <=> Pyruvate. (3S)-Citramalyl-CoA <=> Acetyl-CoA + Pyruvate (R00237, EC 4.1.3.25). Catalysed by malyl-CoA/(S)-citramalyl-CoA lyase: mcl1, KU6B_14460, KU6B_40050.
